RNA biosynthesis > transcriptional regulation > C2C2 transcription factor superfamily > transcription factor (YABBY)
Solanum lycopersicum, MapMan bin assignment (MapMan store resource 539)

Identifier: 15.5.1.4
Parent bin: RNA biosynthesis > transcriptional regulation > C2C2 transcription factor superfamily

Genes assigned to this bin (9):
- CRCb (protein CRABS CLAW-like)
- INO (axial regulator YABBY 4-like)
- Solyc01g010240
- YABBY1a (axial regulator YABBY1a)
- YABBY1b (axial regulator YABBY1b)
- YABBY2 (YABBY transcription factor)
- YABBY2a (putative axial regulator YABBY 2a)
- YABBY5a (axial regulator YABBY5a)
- YABBY5b (axial regulator YABBY5b)
